Quorum sensing - Acidihalobacter aeolianus
KEGG pathway aaeo02024
Organism: Acidihalobacter aeolianus (Prokaryotes > Bacteria > other Gammaproteobacteria > Acidihalobacter)
Genes are placed on KEGG's reference pathway by orthology. The organism may not use every step.
Class: Cellular Processes > Cellular community - prokaryotes

[Interactions and regulation (reference wiring, genes placed by orthology)]
* BJI67_13065 [glrK] activates BJI67_13055 [glrR] by phosphorylation.
* BJI67_02140 [crp]/BJI67_06810 [crp] induces expression of BJI67_03730 [zur].

[Genes]
* BJI67_05205: RNA chaperone Hfq [K03666]
* BJI67_14185: anthranilate synthase component I [K01657; EC 4.1.3.27]
* BJI67_14180: anthranilate/aminodeoxychorismate synthase component II [K01658; EC 4.1.3.27]
* BJI67_13480: 3-deoxy-7-phosphoheptulonate synthase [K01626; EC 2.5.1.54]
* BJI67_01315: hypothetical protein [K07666]
* BJI67_13065: hypothetical protein [K07711; EC 2.7.13.3]
* BJI67_13055: two-component system response regulator GlrR [K07715]
* BJI67_01755: DNA-binding response regulator [K07667]
* BJI67_04960: glutamate decarboxylase [K01580; EC 4.1.1.15]
* BJI67_04970: amino acid transporter [K20265]
* BJI67_01010: ABC transporter substrate-binding protein [K01999]
* BJI67_01360: hypothetical protein [K01999]
* BJI67_01500: hypothetical protein [K01999]
* BJI67_01505: hypothetical protein [K01999]
* BJI67_01015: inner-membrane translocator [K01997]
* BJI67_01490: ABC transporter permease [K01997]
* BJI67_01020: inner-membrane translocator [K01998]
* BJI67_01495: ABC transporter permease [K01998]
* BJI67_01025: ABC transporter ATP-binding protein [K01995]
* BJI67_01480: ABC transporter ATP-binding protein [K01995]
* BJI67_01030: ABC transporter ATP-binding protein [K01996]
* BJI67_01485: ABC transporter ATP-binding protein [K01996]
* BJI67_01855: MBL fold metallo-hydrolase [K13075; EC 3.1.1.81]
* BJI67_15385: AMP-dependent synthetase [K01897; EC 6.2.1.3]
* BJI67_02140: hypothetical protein [K10914]
* BJI67_06810: hypothetical protein [K10914]
* BJI67_03730: hypothetical protein [K09823]
* BJI67_08795: hypothetical protein [K20326]
* BJI67_04755: riboflavin biosynthesis protein RibD [K11752; EC 3.5.4.26, 1.1.1.193]
* BJI67_11870: hypothetical protein [K02035]
* BJI67_11875: hypothetical protein [K02035]
* BJI67_11900: peptide ABC transporter substrate-binding protein [K02035]
* BJI67_11935: hypothetical protein [K02035]
* BJI67_11905: peptide ABC transporter permease [K02033]
* BJI67_11910: peptide ABC transporter permease [K02034]
* BJI67_11915: methionine ABC transporter ATP-binding protein [K02031]
* BJI67_11920: peptide ABC transporter ATP-binding protein [K02032]
* BJI67_15700: membrane protein insertase YidC [K03217]
* BJI67_11530: preprotein translocase subunit SecE [K03073]
* BJI67_09835: preprotein translocase subunit SecG [K03075]
* BJI67_11365: preprotein translocase subunit SecY [K03076]
* BJI67_07110: preprotein translocase subunit YajC [K03210]
* BJI67_13320: preprotein translocase subunit SecA [K03070; EC 7.4.2.8]
* BJI67_14660: signal recognition particle-docking protein FtsY [K03110]
* BJI67_01155: protein-export chaperone SecB [K03071]
* BJI67_10910: signal recognition particle protein [K03106; EC 3.6.5.4]
* BJI67_04835: phospholipase [K01114; EC 3.1.4.3]
